Allantoin degradation

Organism: Zoysia japonica
Source: Plant Reactome R-ZJA-1119502; GO: allantoin catabolic process (GO:0000256)

Inferred computationally, by protein orthology, from the curated rice pathway; names of forms and residue numbers follow that pathway's proteins.

Parent pathway: Amine and polyamine biosynthesis

Steps in order:

1. Conversion of allantoin to allantoate
Equation: H2O + allantoin [endoplasmic reticulum lumen] → allantoate [endoplasmic reticulum lumen]
Enzyme or catalyst: Homologues of Allantoinase [endoplasmic reticulum lumen], allantoinase activity (EC 3.5.2.5)
Where:
  allantoate = allantoic acid
  Homologues of Allantoinase = any of Zjn_sc00023.1.g06740.1.am.mk, Zjn_sc00009.1.g09070.1.sm.mkhc, Zjn_sc00023.1.g06750.1.am.mk
Followed by: step 2

2. Conversion of allantoate to ureidoglycine
Equation: H2O + allantoate [endoplasmic reticulum lumen] → S-ureidoglycine [endoplasmic reticulum lumen] + CO2 [endoplasmic reticulum lumen] + NH4+ [endoplasmic reticulum lumen]
Enzyme or catalyst: Zjn_sc00008.1.g03140.1.sm.mkhc [endoplasmic reticulum lumen], allantoate deiminase activity (EC 3.5.3.9)
Where:
  S-ureidoglycine = (S)-2-ureidoglycine zwitterion

3. Conversion of ureidoglycolate to glyoxylate
Equation: H2O + S-(-)-Ureidoglycolate [endoplasmic reticulum lumen] → glyoxylate [endoplasmic reticulum lumen] + CO2 [endoplasmic reticulum lumen] + NH4+ [endoplasmic reticulum lumen]
Enzyme or catalyst: Zjn_sc00038.1.g03630.1.am.mkhc [endoplasmic reticulum lumen], ureidoglycolate hydrolase activity (EC 3.5.1.116)
Where:
  S-(-)-Ureidoglycolate = (-)-ureidoglycolic acid
  glyoxylate = glyoxylic acid
Followed by: step 4

4. Conversion of glyoxylate to 2-hydroxy-3-oxopropanoic acid
Equation: glyoxylate → 2-hydroxy-3-oxopropanoic acid + CO2
Location: plastid stroma
Enzyme or catalyst: Homologues of tartronate-semialdehyde synthase, tartronate-semialdehyde synthase activity (EC 4.1.1.47)
Where:
  Homologues of tartronate-semialdehyde synthase = any of Zjn_sc00011.1.g04950.1.sm.mkhc, Zjn_sc00012.1.g06840.1.sm.mkhc, Zjn_sc00371.1.g00010.1.sm.mk, Zjn_sc00044.1.g05360.1.am.mk, Zjn_sc00005.1.g05320.1.am.mk, Zjn_sc00025.1.g04670.1.sm.mkhc, Zjn_sc03467.1.g00010.1.am.mk, Zjn_sc00002.1.g05050.1.sm.mkhc, Zjn_sc00003.1.g03650.1.sm.mkhc

Genes (14): Zjn_sc00002.1.g05050.1.sm.mkhc, Zjn_sc00003.1.g03650.1.sm.mkhc, Zjn_sc00005.1.g05320.1.am.mk, Zjn_sc00008.1.g03140.1.sm.mkhc, Zjn_sc00009.1.g09070.1.sm.mkhc, Zjn_sc00011.1.g04950.1.sm.mkhc, Zjn_sc00012.1.g06840.1.sm.mkhc, Zjn_sc00023.1.g06740.1.am.mk, Zjn_sc00023.1.g06750.1.am.mk, Zjn_sc00025.1.g04670.1.sm.mkhc, Zjn_sc00038.1.g03630.1.am.mkhc, Zjn_sc00044.1.g05360.1.am.mk, Zjn_sc00371.1.g00010.1.sm.mk, Zjn_sc03467.1.g00010.1.am.mk